A KEGG organism pathway
Organism: Acinetobacter vivianii (Prokaryotes > Bacteria > other Gammaproteobacteria > Acinetobacter)
Derived from the reference map by orthology, which does not show that the pathway is active here.

[Reactions]
Succinate + Quinone => Fumarate + Hydroquinone. Quinone + Succinate <=> Hydroquinone + Fumarate (R02164, EC 1.3.5.1). Catalysed by succinate dehydrogenase flavoprotein subunit: sdhA (LF296_14385); succinate dehydrogenase iron-sulfur subunit: LF296_14380; succinate dehydrogenase cytochrome b subunit: sdhC (LF296_14395); succinate dehydrogenase membrane anchor subunit: sdhD (LF296_14390).
Ubiquinone + NADH + H+ => Ubiquinol + NAD+. Ubiquinone + NADH + H+ + 4 H+ <=> Ubiquinol + NAD+ + 4 H+ (R11945, EC 7.1.1.2). Catalysed by NADH-quinone oxidoreductase subunit E: nuoE (LF296_03980); NADH-quinone oxidoreductase subunit F: nuoF (LF296_03985); NADH-quinone oxidoreductase subunit G: nuoG (LF296_03990); NADH-quinone oxidoreductase subunit H: nuoH (LF296_03995); NADH-quinone oxidoreductase subunit I: nuoI (LF296_04000); NADH-quinone oxidoreductase subunit J: nuoJ (LF296_04005); NADH-quinone oxidoreductase subunit K: nuoK (LF296_04010); NADH-quinone oxidoreductase subunit L: nuoL (LF296_04015); NADH-quinone oxidoreductase subunit M: nuoM (LF296_04020); NADH-quinone oxidoreductase subunit N: nuoN (LF296_04025); NADH-quinone oxidoreductase subunit C/D: nuoC (LF296_03975).

[Other genes on the map]
LF296_03965: NADH-quinone oxidoreductase subunit
LF296_03970: NADH-quinone oxidoreductase subunit
LF296_08690: FAD-dependent oxidoreductase [K03885; EC 1.6.5.9]
LF296_13770: NAD(P)/FAD-dependent oxidoreductase [K03885; EC 1.6.5.9]
cyoE (LF296_06505): heme o synthase [K02257; EC 2.5.1.141]
LF296_06510: cytochrome o ubiquinol oxidase subunit IV [K02300]
cyoC (LF296_06515): cytochrome o ubiquinol oxidase subunit III [K02299]
cyoB (LF296_06520): cytochrome o ubiquinol oxidase subunit I [K02298; EC 7.1.1.3]
cyoA (LF296_06525): ubiquinol oxidase subunit II [K02297; EC 7.1.1.3]
LF296_09490: cytochrome ubiquinol oxidase subunit I [K00425; EC 7.1.1.7]
LF296_10620: cytochrome ubiquinol oxidase subunit I [K00425; EC 7.1.1.7]
cydB (LF296_09495): cytochrome d ubiquinol oxidase subunit II [K00426; EC 7.1.1.7]
cydB (LF296_10625): cytochrome d ubiquinol oxidase subunit II [K00426; EC 7.1.1.7]
cydX (LF296_09500): cytochrome bd-I oxidase subunit CydX [K00424; EC 7.1.1.7]
atpA (LF296_17615): F0F1 ATP synthase subunit alpha [K02111; EC 7.1.2.2, 7.2.2.1]
atpD (LF296_17605): F0F1 ATP synthase subunit beta [K02112; EC 7.1.2.2, 7.2.2.1]
atpG (LF296_17610): F0F1 ATP synthase subunit gamma [K02115]
LF296_17620: F0F1 ATP synthase subunit delta [K02113]
LF296_17600: F0F1 ATP synthase subunit epsilon [K02114]
atpB (LF296_17635): F0F1 ATP synthase subunit [K02108]
LF296_17625: F0F1 ATP synthase subunit
atpE (LF296_17630): F0F1 ATP synthase subunit [K02110]

Name of this pathway: Oxidative phosphorylation - Acinetobacter vivianii
KEGG pathway aviv00190
Class: Metabolism > Energy metabolism

[Modules complete in this genome]
Cytochrome bd ubiquinol oxidase (M00153)
NADH:quinone oxidoreductase, prokaryotes (M00144)
Succinate dehydrogenase, prokaryotes (M00149)
Cytochrome o ubiquinol oxidase (M00417)
F-type ATPase, prokaryotes and chloroplasts (M00157)
